A KEGG organism pathway
Organism: Methanobrevibacter ruminantium (Prokaryotes > Archaea > Methanobacteriota > Methanobrevibacter)
Derived from the reference map by orthology, which does not show that the pathway is active here.

Reactions:
* D-Glucose 1-phosphate => dTDP-glucose. dTTP + D-Glucose 1-phosphate <=> Diphosphate + dTDP-glucose (R02328, EC 2.7.7.24). Catalysed by glucose-1-phosphate thymidylyltransferase: rfbA2 (mru_1062), rfbA1 (mru_0108); UDP-N-acetylglucosamine diphosphorylase / glucose-1-phosphate thymidylyltransferase / UDP-N-acetylgalactosamine diphosphorylase / glucosamine-1-phosphate N-acetyltransferase / galactosamine-1-phosphate N-acetyltransferase: glmU (mru_0456).
* dTDP-glucose => dTDP-4-oxo-6-deoxy-D-glucose. dTDP-glucose <=> dTDP-4-oxo-6-deoxy-D-glucose + H2O (R06513, EC 4.2.1.46). Catalysed by dTDP-glucose 4,6-dehydratase: rfbB2 (mru_1060), mru_1459, rfbB1 (mru_0110).

Compounds on the reference map, across all species:
D-Glucose 1-phosphate; dTDP-glucose; dTDP-4-amino-4,6-dideoxy-D-glucose; Acarbose; dTDP-4-oxo-6-deoxy-D-glucose; Validamycin A; 2-epi-5-epi-Valiolone; 2-epi-5-epi-Valiolone 7-phosphate; 5-epi-Valiolone 7-phosphate; 5-epi-Valiolone; 2-Keto-5-epi-valiolone; Valienone; Valienone 7-phosphate; Salbostatin; Cetoniacytone A; Validoxylamine A; alpha-D-Sedoheptulopyranose 7-phosphate; Acarbose 7IV-phosphate; 5-epi-Valiolol 7-phosphate; 1-epi-Valienol 7-phosphate; 1,7-Diphospho-1-epi-valienol; NDP-1-epi-valienol 7-phosphate; dTDP-acarviose-7-phosphate; 1-epi-Valienol 1-phosphate; NDP-1-epi-valienol; Salbostatin 6'-phosphate; Validamine 7-phosphate; Validone 7-phosphate; Validoxylamine A 7'-phosphate; 2-Amino-5-epi-valiolone; 2-Aminovalienone; Cetoniacytone B; Validamycin B; Valienol 1-phosphate; GDP-valienol; Valienol 7-phosphate

Name of this pathway: Acarbose and validamycin biosynthesis - Methanobrevibacter ruminantium
KEGG pathway mru00525
Class: Metabolism > Biosynthesis of other secondary metabolites

Related pathways:
* Pentose phosphate pathway; Amino sugar and nucleotide sugar metabolism
